Ethanolamine degradation in Pseudomonas anguilliseptica

Class: Amine and polyamine degradation. Proteins placed by automatic annotation (unreviewed entries).

Member: ethanolamine ammonia-lyase (EC 4.3.1.7). Genes: eutC (SAMN05421553_2470, A0A1H4ZUY8)
  ethanolamine = acetaldehyde + NH4(+) [RHEA:15313]
